Organism: Centipeda artemidis F0399. Proteins placed by automatic annotation (unreviewed entries).

Member: N-acetylglucosaminyldiphosphoundecaprenol N-acetyl-beta-D-mannosaminyltransferase (EC 2.4.1.187). Genes: HMPREF9555_01329 (E7N2V8)
  UDP-N-acetyl-alpha-D-mannosamine + N-acetyl-alpha-D-glucosaminyl-di-trans,octa-cis-undecaprenyl diphosphate = N-acetyl-beta-D-mannosaminyl-(1->4)-N-acetyl-alpha-D-glucosaminyl di-trans,octa-cis-undecaprenyl diphosphate + UDP + H(+) [RHEA:16053]

Pathway: teichoic acid biosynthesis (cell wall biogenesis) in Centipeda artemidis F0399.
